A KEGG organism pathway
Organism: Nitrospirillum viridazoti (Prokaryotes > Bacteria > Alphaproteobacteria > Nitrospirillum)
Projected from a reference pathway through KEGG orthologs, so not all of it need apply to this organism.

[Genes]
  Y958_12500: DNA mismatch repair protein MutS [K03555]
  Y958_03360: DNA mismatch repair protein MutL [K03572]
  Y958_09410: DNA helicase II [K03657; EC 5.6.2.4]
  Y958_11255: exodeoxyribonuclease VII large subunit [K03601; EC 3.1.11.6]
  Y958_03575: exodeoxyribonuclease VII small subunit [K03602; EC 3.1.11.6]
  recJ (Y958_14480): single-stranded-DNA-specific exonuclease RecJ [K07462; EC 3.1.-.-]
  Y958_18030: single-stranded DNA-binding protein [K03111]
  Y958_19915: DNA polymerase III subunit alpha [K02337; EC 2.7.7.7]
  Y958_12930: DNA polymerase III subunit beta [K02338; EC 2.7.7.7]
  Y958_01835: DNA polymerase III subunit gamma/tau [K02343; EC 2.7.7.7]
  Y958_00275: DNA polymerase III subunit delta [K02340; EC 2.7.7.7]
  Y958_17905: DNA polymerase III subunit delta' [K02341; EC 2.7.7.7]
  dnaQ (Y958_00215): DNA polymerase III subunit epsilon [K02342; EC 2.7.7.7]
  Y958_27920: hypothetical protein [K02342; EC 2.7.7.7]
  Y958_18225: DNA polymerase III subunit chi [K02339; EC 2.7.7.7]
  Y958_10080: DNA ligase (NAD(+)) LigA [K01972; EC 6.5.1.2]

Name of this pathway: Mismatch repair - Nitrospirillum viridazoti
KEGG pathway nao03430
Class: Genetic Information Processing > Replication and repair
